Cellular respiration > oxidative phosphorylation > NADH dehydrogenase complex > non-core modules > beta subcomplex > component NDUFB10
Avicennia marina, MapMan bin assignment (PLAZA 5.0)

Identifier: 2.4.1.4.2.8
Parent bin: Cellular respiration > oxidative phosphorylation > NADH dehydrogenase complex > non-core modules > beta subcomplex

Genes assigned to this bin (1):
- MSTRG.22945
